Methylglyoxal degradation in Achromobacter spanius

Class: Secondary metabolite metabolism. Proteins placed by automatic annotation (unreviewed entries).

Sub-pathway: (R)-lactate from methylglyoxal
Step 1 of 2: lactoylglutathione lyase (EC 4.4.1.5). Genes: gloA (CLM73_04270, A0A2S0I2X5)
  (R)-S-lactoylglutathione = methylglyoxal + glutathione [RHEA:19069]
Step 2 of 2: hydroxyacylglutathione hydrolase (EC 3.1.2.6). Genes: gloB (CLM73_03315, A0A2S0I2J0), gloB (CLM73_14515, A0A2S0I895)
  an S-(2-hydroxyacyl)glutathione + H2O = a 2-hydroxy carboxylate + glutathione + H(+) [RHEA:21864]
